Reactions with no subsystem in Megasphaera hutchinsoni
Subsystem of 1588748.4 (emmamglass/ProbioticsAndWomensHealth), a genome-scale metabolic model of Megasphaera hutchinsoni. It holds 70 reactions and 64 genes.
The model names genes by KEGG entries, such as pfla:Pflav_073950. These are probably homologs, not this organism's own genes.

1. O3-Acetyl-L-serine acetate-lyase (adding hydrogen sulfide), EC 2.5.1.47, 2.5.1.49
   H2S2O3 + O-Acetyl-L-serine + trdrd <-> Acetate + Sulfite + L-Cysteine + trdox + H+  (cytosol)
   Genes: pfla:Pflav_073950 or taz:TREAZ_3199 or med:MELS_0643 or med:MELS_2189

2. Hydrogen Sulfide Nadp Oxidoreductase
   3 H2O + NADP + H2S <-> NADPH + 5 H+ + Sulfite  (cytosol)

3. Protein biosynthesis
   0.5 L-Leucine + 0.05 L-Tryptophan + 0.5 L-Alanine + 0.25 L-Arginine + 0.5 L-Asparagine + 0.5 L-Aspartate + 0.05 L-Cysteine + 0.25 L-Glutamine + 0.5 L-Glutamate + 0.5 Glycine + 0.05 L-Histidine + 0.5 L-Isoleucine + 0.5 L-Lysine + 0.25 L-Methionine + 0.5 L-Phenylalanine + 0.25 L-Proline + 0.5 L-Serine + 0.5 L-Threonine + 0.25 L-Tyrosine + 0.5 L-Valine + H2O + 20 ATP -> Protein biosynthesis + 20 ADP + 20 Phosphate  (cytosol)

4. Biomass Reaction
   0.4 Protein biosynthesis + 0.15 RNA transcription + 0.05 DNA replication + 0.05 Lipid + 0.2 Cofactor Pool + 20 H2O + 20 ATP -> Biomass + 20 ADP + 20 Phosphate  (cytosol)

5. Pled, EC 2.7.7.65
   2 GTP <-> cdiGMP + 2 PPi + 2 H+  (cytosol)
   Genes: pfac:PFJ30894_00939 or ddf:DEFDS_0225 or mmet:MCMEM_0128 or psuu:Psuf_074940 or tjr:TherJR_1765 or wsu:WS0414 or kst:KSMBR1_1896

6. Se-Adenosylselenohomocysteine hydrolase, EC 3.3.1.1
   Se-Adenosylselenohomocysteine + H2O <-> Selenohomocysteine + Adenosine  (cytosol)
   Genes: med:MELS_1736

7. N-Acetylmuramoyl-Ala amidohydrolase, EC 3.5.1.28
   N-Acetylmuramoyl-Ala + H2O <-> N-Acetyl-D-muramoate + L-Alanine  (cytosol)
   Genes: cth:Cthe_0605 or ssg:Selsp_2032 or cbol:CGC65_22710 or cazo:G3A45_10800 or hcv:FTV88_0755 or roc:HF520_02550 or mhw:ACT01_05240 or pjd:Pjdr2_4677 or meg:DKB62_08425 or med:MELS_1483

8. [enzyme]-S-sulfanylcysteine:tRNA-uridine sulfurtransferase(ATP-hydrolysing), EC 2.8.1.4
   tRNA uridine + C15812 + ATP <-> tRNA containing s2U + C15811 + PPi + AMP  (cytosol)
   Genes: mhw:ACT01_07795

9. Purine-Nucleoside:Phosphate Ribosyltransferase, EC 2.4.2.1
   Purine + Ribose 1-phosphate -> Nebularine + Phosphate  (cytosol)
   Genes: med:MELS_1150

10. precorrin-6Y C5,15-methyltransferase (decarboxylating), EC 2.1.1.132
   Cobalt-precorrin 6B + 2 S-Adenosyl-L-methionine <-> Cobalt-precorrin 8 + CO2 + 2 S-Adenosyl-homocysteine + H+  (cytosol)
   Genes: mig:Metig_1024 or mel:Metbo_0988

11. 2-Propyn-1-al:NAD+ oxidoreductase, EC 1.2.1.3
   2-Propyn-1-al + H2O + NAD <-> Propynoate + NADH + 2 H+  (cytosol)
   Genes: meg:DKB62_02315

12. 3alpha,7alpha-Dihydroxy-5beta-cholestan-26-al:NAD+ oxidoreductase, EC 1.2.1.3
   3alpha,7alpha-Dihydroxy-5beta-cholestan-26-al + H2O + NAD <-> 3alpha,7alpha-Dihydroxy-5beta-cholestanate + NADH + 2 H+  (cytosol)
   Genes: meg:DKB62_02315

13. Atp:L-Selenomethione S-Adenosyltransferase, EC 2.5.1.6
   Selenomethionine + H2O + ATP <-> Se-Adenosylselenomethionine + Phosphate + PPi + H+  (cytosol)
   Genes: meg:DKB62_00375

14. ATP:adenylylsulfate 3'-phosphotransferase, EC 2.7.1.25
   Adenylylselenate + ATP <-> 3'-Phosphoadenylylselenate + ADP + H+  (cytosol)
   Genes: rpc:RPC_4017 or gur:Gura_3828 or rpd:RPD_1153 or brk:CWS35_01960 or cad:Curi_c25190 or pmob:HG718_01310 or aol:S58_11700

15. 4-amino-4-deoxy-alpha-L-arabinopyranosyl ditrans,octacis-undecaprenyl phosphate:KDO2-lipid A 4-amino-4-deoxy-alpha-L-arabinopyranosyltransferase, EC 2.4.2.43
   Undecaprenyl phosphate alpha-L-Ara4N + kdo2-lipid a <-> alpha-Kdo-(2->4)-alpha-Kdo-(2->6)-[4-P-L-Ara4N]-lipid A + (2Z,6Z,10Z,14Z,18Z,22Z,26Z,30Z,34E,38E)-3,7,11,15,19,23,27,31,35,39,43-undecamethyltetratetraconta-2,6,10,14,18,22,26,30,34,38,42-undecaen-1-yl phosphate  (cytosol)
   Genes: tgr:Tgr7_3093 or gbm:Gbem_2984

16. Undecaprenyl Phosphate-Alpha-L-Ara4N Transferase, EC 2.4.2.43
   Lipid IV(A) + Undecaprenyl phosphate alpha-L-Ara4N <-> Lipid IIA + (2Z,6Z,10Z,14Z,18Z,22Z,26Z,30Z,34E,38E)-3,7,11,15,19,23,27,31,35,39,43-undecamethyltetratetraconta-2,6,10,14,18,22,26,30,34,38,42-undecaen-1-yl phosphate  (cytosol)
   Genes: tgr:Tgr7_3093 or gbm:Gbem_2984

17. Undecaprenyl Phosphate-Alpha-L-Ara4N Transferase, EC 2.4.2.43
   kdo2-lipid iva + Undecaprenyl phosphate alpha-L-Ara4N <-> 4'-alpha-L-Ara4N-alpha-KDO-(2->4)-alpha-KDO-(2->6)-lipid IVA + (2Z,6Z,10Z,14Z,18Z,22Z,26Z,30Z,34E,38E)-3,7,11,15,19,23,27,31,35,39,43-undecamethyltetratetraconta-2,6,10,14,18,22,26,30,34,38,42-undecaen-1-yl phosphate  (cytosol)
   Genes: tgr:Tgr7_3093 or gbm:Gbem_2984

18. ATP:N-acetyl-D-glucosamine 1-phosphotransferase, EC 2.7.1.162
   N-Acetyl-beta-D-glucosamine + ATP <-> 2-acetamido-2-deoxy-1-O-phosphonato-alpha-D-glucopyranose + ADP + H+  (cytosol)
   Genes: rhi:NGR_c33860 or lacs:H4075_01895

19. tRNA-guanine:queuine tRNA-ribosyltransferase, EC 2.4.2.29
   Base Q + tRNA guanine <-> tRNA queuine + Guanine  (cytosol)
   Genes: psf:PSE_3210 or med:MELS_1250

20. NADH:(quinone-acceptor) oxidoreductase, EC 1.6.5.2
   Vitamin K + NADH + H+ <-> Reduced Vitamin K + NAD  (cytosol)
   Genes: mpd:MCP_2752

21. 2-oxoglutarate synthase, EC 1.2.7.3
   Succinyl-CoA + CO2 + H+ + Reducedferredoxin <-> CoA + 2-Oxoglutarate + Oxidizedferredoxin  (cytosol)
   Genes: meg:DKB62_07945 or meg:DKB62_07955 or meg:DKB62_07940 or meg:DKB62_07950

22. (FeFe)-hydrogenase, EC 1.12.7.2, 1.12.99.-
   2 H+ + 2 Reducedferredoxin <-> 2 Oxidizedferredoxin + H2  (cytosol)
   Genes: dwd:DSCW_39420

23. rxn41598_c, EC 1.18.6.2
   40 H2O + 40 ATP + N2 + 12 Reduced-ferredoxins <-> 40 ADP + 40 Phosphate + 2 NH3 + 26 H+ + 3 H2 + 12 Oxidized-ferredoxins  (cytosol)

24. Aconitate Hydratase, Glyoxysome, EC 4.2.1.3
   Citrate <-> Isocitrate  (cytosol)
   Genes: meg:DKB62_06585

25. (S)-2-Acetolactate pyruvate-lyase (carboxylating), EC 2.2.1.6
   2-Hydroxyethyl-ThPP + Pyruvate <-> TPP + (2S)-2-hydroxy-2-methyl-3-oxobutanoate  (cytosol)
   Genes: meg:DKB62_02235 or meg:DKB62_05445 or meg:DKB62_05440

26. (S)-2-Aceto-2-hydroxybutanoate pyruvate-lyase (carboxylating), EC 2.2.1.6
   2-Oxobutyrate + 2-Hydroxyethyl-ThPP <-> TPP + 2-Aceto-2-hydroxybutanoate  (cytosol)
   Genes: meg:DKB62_02235 or meg:DKB62_05445 or meg:DKB62_05440

27. 2-Acetolactate pyruvate-lyase (carboxylating), EC 2.2.1.6
   Pyruvate + 2-Hydroxyethyl-ThPP <-> TPP + ALCTT  (cytosol)
   Genes: meg:DKB62_02235 or meg:DKB62_05445 or meg:DKB62_05440

28. CTP:tRNA cytidylyltransferase, EC 2.7.7.72
   tRNA with a 3' cytidine + CTP <-> tRNA with a 3' CC + PPi + H+  (cytosol)
   Genes: meg:DKB62_03525

29. ATP:tRNA adenylyltransferase, EC 2.7.7.72
   tRNA with a 3' CC + ATP <-> tRNA with a 3' CCA end + PPi + H+  (cytosol)
   Genes: meg:DKB62_03525

30. 3'(2'),5'-BISPHOSPHATE-NUCLEOTIDASE-RXN, EC 3.1.3.7
   Adenosine 3-5-bisphosphate + H2O -> Phosphate + AMP  (cytosol)
   Genes: kst:KSMBR1_2007 or aba:Acid345_4214 or meg:DKB62_10820 or dat:HRM2_10850

31. GDP-mannose:D-Glc-beta-(1->4)-Glc-alpha-1-diphospho-ditrans,octacis-undecaprenol 3-alpha-mannosyltransferase, EC 2.4.1.252
   D-Glc-beta-(1->4)-Glc-alpha-1-diphospho-ditrans,octacis-undecaprenol + GDP-mannose <-> D-Man-alpha-(1->3)-D-Glc-beta-(1->4)-D-Glc-alpha-1-diphospho-ditrans,octacis-undecaprenol + GDP  (cytosol)
   Genes: syb:TZ53_09505

32. dTDPglucose 4-epimerase, EC 5.1.3.2
   dTDPglucose <-> dTDP-galactose  (cytosol)
   Genes: meg:DKB62_08935

33. Acylphosphatase, EC 3.6.1.7
   H2O + 1,3-Bisphospho-D-glycerate -> Phosphate + H+ + 3-Phosphoglycerate  (cytosol)
   Genes: scv:A4G25_02245

34. Monocarboxylic acid amide amidohydrolase, EC 3.5.1.4
   Monocarboxylic acid amide + H2O <-> NH3 + Carboxylic acid  (cytosol)
   Genes: lagg:B0E33_10030

35. R05617_c
   14 Farnesylfarnesylgeraniol + 37 1-4-Dihydroxy-2-naphthoate <-> 27 CO2 + 14 PPi + 135 H+ + 47 2dmmq7  (cytosol)
   Genes: med:MELS_0648

36. Dihydrolipoamide Dehydrogenase, EC 1.8.1.4
   Dihydrolipoamide + NAD <-> NADH + H+ + Lipoamide  (cytosol)
   Genes: lil:LA_2115

37. 3-Methyl-2-Oxobutanoate:Lipoamide Oxidoreductase(Decarboxylating And Acceptor-2-Methylpropanoylating), EC 1.2.4.4
   3-Methyl-2-oxobutanoate + Lipoamide + H+ -> S-(2-Methylpropionyl)-dihydrolipoamide + CO2  (cytosol)
   Genes: sta:STHERM_c19760

38. 2-oxoisovalerate dehydrogenase, putative / 3-methyl-2-oxobutanoate dehydrogenase, putative / branched-chain alpha-keto acid dehydrogenase E1 alpha subunit, putative, EC 1.2.4.4
   2-Oxo-3-methylvalerate + H+ + Lipoamide <-> S-(2-Methylbutanoyl)-dihydrolipoamide + CO2  (cytosol)
   Genes: sta:STHERM_c19760

39. diacylglycerol kinase (n-C16:0), EC 2.7.1.107
   1,2-Diacyl-sn-glycerol dihexadecanoyl + ATP <-> 1,2-dihexadecanoyl-sn-glycerol 3-phosphate + ADP  (cytosol)

40. Phospholipase A1 (phosphatidate, n-C16:0) (periplasm), EC 3.1.1.32
   H2O + 1,2-dihexadecanoyl-sn-glycerol 3-phosphate <-> 2-hexadecanoyl-sn-glycerol 3-phosphate + H+ + Palmitate  (cytosol)

41. Lysophospholipase L2 (2-acylglycerophosphotidate, n-C16:0), EC 3.1.1.5
   H2O + 2-hexadecanoyl-sn-glycerol 3-phosphate <-> 2 H+ + Glycerol-3-phosphate + Palmitate  (cytosol)

42. Lysophospholipase L1 (2-acylglycerophosphotidate, n-C18:0) (periplasm), EC 3.1.1.5
   1-octadecanoyl-sn-glycerol 3-phosphate + H2O <-> H+ + Glycerol-3-phosphate + ocdca  (cytosol)

43. Phosphatidylglycerol synthase (n-C16:0), EC 2.7.8.5
   CDP-1,2-dihexadecanoylglycerol + Glycerol-3-phosphate <-> Phosphatidylglycerophosphate dihexadecanoyl + CMP  (cytosol)

44. Lipid composition
   0.005 Phosphatidylglycerophosphate ditetradecanoyl + 0.005 Phosphatidylglycerol dioctadecanoyl + 0.005 Diglucosyl-1,2 dimyristoylglycerol + 0.005 Monoglucosyl-1,2 dimyristoylglycerol + 0.005 Phosphatidylglycerophosphate dihexadecanoyl + 0.005 Diglucosyl-1,2 dipalmitoylglycerol + 0.005 Monoglucosyl-1,2 dipalmitoylglycerol -> Lipid  (cytosol)

45. Lysophospholipase L2 (2-acylglycerophosphotidate, n-C14:0), EC 3.1.1.5
   H2O + 2-tetradecanoyl-sn-glycerol 3-phosphate <-> 2 H+ + Glycerol-3-phosphate + Myristic acid  (cytosol)

46. Phosphatidylglycerol synthase (n-C14:0), EC 2.7.8.5
   Glycerol-3-phosphate + CDP-1,2-ditetradecanoylglycerol <-> CMP + Phosphatidylglycerophosphate ditetradecanoyl  (cytosol)

47. Fatty acid oxidation (tetradecanoate:ubiquinone)
   Myristic acid + 6 Ubiquinone-8 + 6 H2O + ATP + 6 NAD + 7 CoA <-> 6 Ubiquinol-8 + 6 NADH + PPi + AMP + 7 Acetyl-CoA + 7 H+  (cytosol)

48. Fatty acid oxidation (octadecanoate:ubiquinone)
   8 H2O + ATP + 8 NAD + 9 CoA + ocdca + 8 Ubiquinone-8 <-> 8 NADH + PPi + AMP + 9 Acetyl-CoA + 9 H+ + 8 Ubiquinol-8  (cytosol)

49. Fatty acid oxidation (hexadecanoate:ubiquinone)
   7 H2O + ATP + 7 NAD + 8 CoA + Palmitate + 7 Ubiquinone-8 <-> 7 NADH + PPi + AMP + 8 Acetyl-CoA + 8 H+ + 7 Ubiquinol-8  (cytosol)

50. Cofactor Pool
   0.005 Na+ + 0.005 K+ + 0.005 BIOT + 0.005 PAN + 0.005 Pyridoxol + 0.005 Folate + 0.005 Nicotinamide + 0.005 ABEE + 0.005 Riboflavin + 0.005 Thiamin + 0.005 Co2+ + 0.005 Mn2+ + 0.005 Mg + 0.005 Ca2+ + 0.005 Fe2+ + 0.005 Cl- + 0.005 Acetyl-CoA + 0.0005 CoA + 0.0005 FAD + 0.005 NAD + 0.005 NADH + 0.005 NADP + 0.005 NADPH + 0.005 ATP + 0.005 ADP + 0.5 Phosphate + 0.005 PPi + 0.005 GTP + 0.005 GDP -> Cofactor Pool  (cytosol)

51. Phospholipase A1 (phosphatidate, n-C14:0) (periplasm), EC 3.1.1.32
   H2O + 1,2-ditetradecanoyl-sn-glycerol 3-phosphate <-> 2-tetradecanoyl-sn-glycerol 3-phosphate + H+ + Myristic acid  (cytosol)

52. Phospholipase A2 (phosphatidate, n-C18:0) (periplasm), EC 3.1.1.4
   H2O + 1,2-dioctadecanoyl-sn-glycerol 3-phosphate <-> 2 H+ + ocdca + 1-octadecanoyl-sn-glycerol 3-phosphate  (cytosol)

53. CDP-Diacylglycerol pyrophostatase (n-C16:0), EC 3.6.1.26
   CDP-1,2-dihexadecanoylglycerol + H2O <-> CMP + H+ + 1,2-dihexadecanoyl-sn-glycerol 3-phosphate  (cytosol)

54. Protoporphyrinogen oxidase, EC 1.3.3.4
   3 O2 + 6 H+ + ProtoporphyrinogenIX <-> 6 H2O + Protoporphyrin  (cytosol)

55. D-Glucose-6-Phosphate Aldose-Ketose-Isomerase, EC 5.3.1.9
   D-glucose-6-phosphate <-> D-fructose-6-phosphate  (cytosol)

56. RNA transcription
   0.5 CTP + 0.5 UTP + 2 ATP + 0.5 GTP + H2O -> RNA transcription + 2 ADP + 2 Phosphate + PPi  (cytosol)

57. Valine--Isoleucine Aminotransferase, EC 2.6.1.32
   L-Valine + 3MOP <-> L-Isoleucine + 3-Methyl-2-oxobutanoate  (cytosol)

58. 2-Methylpropanoyl-CoA CoA-carbonylmutase, EC 5.4.99.13
   Isobutyryl-CoA <-> Butyryl-CoA  (cytosol)

59. palmitoyl-UDP-glucosyltransferase (monoglucosyl)
   UDP-glucose + 1,2-Diacyl-sn-glycerol dihexadecanoyl <-> UDP + Monoglucosyl-1,2 dipalmitoylglycerol  (cytosol)

60. palmitoyl-UDP-glucosyltransferase (diglucosyl)
   Monoglucosyl-1,2 dipalmitoylglycerol + UDP-glucose <-> Diglucosyl-1,2 dipalmitoylglycerol + UDP  (cytosol)

61. diacylglycerol kinase (n-C14:0), EC 2.7.1.107
   1,2-Diacyl-sn-glycerol ditetradecanoyl + ATP <-> 1,2-ditetradecanoyl-sn-glycerol 3-phosphate + ADP  (cytosol)

62. CDP-Diacylglycerol pyrophostatase (n-C14:0), EC 3.6.1.26
   CDP-1,2-ditetradecanoylglycerol + H2O <-> CMP + H+ + 1,2-ditetradecanoyl-sn-glycerol 3-phosphate  (cytosol)

63. DNA replication
   dATP + 0.5 dCTP + TTP + 0.5 dGTP + 4 ATP + H2O -> DNA replication + 4 ADP + 4 Phosphate + PPi  (cytosol)

64. Sodium Pump, EC 3.6.3.9, 7.2.2.l
   H2O [extracellular] + ATP [cytosol] + 2 K+ [extracellular] + 3 Na+ [extracellular] <-> ADP [cytosol] + Phosphate [cytosol] + H+ [cytosol] + 2 K+ [cytosol] + 3 Na+ [cytosol]

65. myristoyl-UDP-glucosyltransferase (monoglucosyl)
   UDP-glucose + 1,2-Diacyl-sn-glycerol ditetradecanoyl <-> UDP + Monoglucosyl-1,2 dimyristoylglycerol  (cytosol)

66. myristoyl-UDP-glucosyltransferase (diglucosyl)
   UDP-glucose + Monoglucosyl-1,2 dimyristoylglycerol <-> UDP + Diglucosyl-1,2 dimyristoylglycerol  (cytosol)

67. Cyanoglycoside glucohydrolase, EC 3.2.1.21
   Cyanoglycoside + H2O <-> Cyanohydrin + D-Glucose  (cytosol)
   Genes: now:GBF35_11770

68. UDPglucose:(S)-4-hydroxymandelonitrile beta-D-glucosyltransferase, EC 2.4.1.178, 2.4.1.63, 2.4.1.85
   UDP-glucose + Cyanohydrin <-> UDP + Cyanoglycoside  (cytosol)

69. cardiolipin synthase (periplasmic, n-C18:0)
   2 Phosphatidylglycerol dioctadecanoyl <-> cardiolipin tetraoctadecanoyl + Glycerol  (cytosol)

70. cardiolipin hydrolase (periplasm, n-C18:0)
   cardiolipin tetraoctadecanoyl + H2O <-> 1,2-dioctadecanoyl-sn-glycerol 3-phosphate + Phosphatidylglycerol dioctadecanoyl  (cytosol)

Genes: pfla:Pflav_073950, taz:TREAZ_3199, med:MELS_0643, med:MELS_2189, pfac:PFJ30894_00939, ddf:DEFDS_0225, mmet:MCMEM_0128, psuu:Psuf_074940, tjr:TherJR_1765, wsu:WS0414, kst:KSMBR1_1896, med:MELS_1736, cth:Cthe_0605, ssg:Selsp_2032, cbol:CGC65_22710, cazo:G3A45_10800, hcv:FTV88_0755, roc:HF520_02550, mhw:ACT01_05240, pjd:Pjdr2_4677, meg:DKB62_08425, med:MELS_1483, mhw:ACT01_07795, med:MELS_1150, mig:Metig_1024, mel:Metbo_0988, meg:DKB62_02315, meg:DKB62_00375, rpc:RPC_4017, gur:Gura_3828, rpd:RPD_1153, brk:CWS35_01960, cad:Curi_c25190, pmob:HG718_01310, aol:S58_11700, tgr:Tgr7_3093, gbm:Gbem_2984, rhi:NGR_c33860, lacs:H4075_01895, psf:PSE_3210, med:MELS_1250, mpd:MCP_2752, meg:DKB62_07945, meg:DKB62_07955, meg:DKB62_07940, meg:DKB62_07950, meg:DKB62_06585, meg:DKB62_02235, meg:DKB62_05445, meg:DKB62_05440, meg:DKB62_03525, kst:KSMBR1_2007, aba:Acid345_4214, meg:DKB62_10820, dat:HRM2_10850, syb:TZ53_09505, meg:DKB62_08935, sta:STHERM_c19760, scv:A4G25_02245, dwd:DSCW_39420, lagg:B0E33_10030, now:GBF35_11770, med:MELS_0648, lil:LA_2115